Organism: Sequoiadendron giganteum
Source: MapMan bin assignment (PLAZA 5.0)

Pattern-triggered immunity (PTI) network (16):
SEGI_01311, SEGI_06185, SEGI_07351, SEGI_08682, SEGI_09193, SEGI_09485, SEGI_10069, SEGI_13816, SEGI_13903, SEGI_16362, SEGI_18118, SEGI_18654, SEGI_28379, SEGI_28522, SEGI_36615, SEGI_36657

Effector-triggered immunity (ETI) network (77):
SEGI_34482, SEGI_00746, SEGI_30471, SEGI_38378, SEGI_05598, SEGI_02560, SEGI_35772, SEGI_34007, SEGI_25128, SEGI_08766, SEGI_03084, SEGI_38167, SEGI_33769, SEGI_41501, SEGI_39285, SEGI_34051, SEGI_17730, SEGI_27236, SEGI_03576, SEGI_13315, SEGI_19773, SEGI_35292, SEGI_35196, SEGI_23535, SEGI_17686,
SEGI_39989, SEGI_37097, SEGI_22312, SEGI_26111, SEGI_40138, SEGI_04239, SEGI_28069, SEGI_07447, SEGI_20506, SEGI_28514, SEGI_19059, SEGI_40279, SEGI_06831, SEGI_23801, SEGI_10837, SEGI_34849, SEGI_28095, SEGI_03270, SEGI_02757, SEGI_12797, SEGI_39551, SEGI_09169, SEGI_12021, SEGI_25902, SEGI_09241,
SEGI_39610, SEGI_27768, SEGI_08774, SEGI_20355, SEGI_13225, SEGI_06047, SEGI_35225, SEGI_29874, SEGI_09942, SEGI_09857, SEGI_00731, SEGI_38916, SEGI_18969, SEGI_19595, SEGI_29855, SEGI_02349, SEGI_01095, SEGI_30686, SEGI_23091, SEGI_19028, SEGI_25556, SEGI_35254, SEGI_19689, SEGI_10009, SEGI_20099,
SEGI_05870, SEGI_06560

Defense mechanisms (18):
SEGI_32165 SEGI_04964 SEGI_38444 SEGI_31206 SEGI_30740 SEGI_35374 SEGI_11947 SEGI_26564 SEGI_09823 SEGI_34828 SEGI_07340 SEGI_37534 SEGI_20839 SEGI_32158 SEGI_29544 SEGI_17319 SEGI_01449 SEGI_17671

MapMan bin: External stimuli response > pathogen
Identifier: 26.9
Parent bin: External stimuli response
Child terms with annotated genes: External stimuli response > pathogen > pattern-triggered immunity (PTI) network (16); External stimuli response > pathogen > effector-triggered immunity (ETI) network (77); External stimuli response > pathogen > defense mechanisms (18)
